Organism: Pseudomonas vancouverensis. Proteins placed by automatic annotation (unreviewed entries).

Sub-pathway: L-cysteine from L-serine
Step 2 of 2: cysteine synthase (EC 2.5.1.47). Genes: cysM (EIY72_26070, A0A1H2MD71), cysK (EIY72_00445, A0A1H2P6U8)
  O-acetyl-L-serine + hydrogen sulfide = L-cysteine + acetate [RHEA:14829]

Pathway: L-cysteine biosynthesis (amino-acid biosynthesis) in Pseudomonas vancouverensis.
